Organism: Canis lupus familiaris
Source: Rat Genome Database Pathway Ontology annotations
Evidence codes: ISO sequence orthology

Genes annotated directly: ISO from SMPDB (36):
ADA, GMPS, PAICS, ENTPD5, PNP, ADSS2, ADCY10, ENTPD8, PDE4D, LOC100687127, PPAT, HPRT1, GDA, AK1, AMPD1, ATIC, XDH, RRM2, PDE10A, GUCY1B1, NUDT5, ADSL, DGUOK, RRM1, NUDT2,
ATAD1, PFAS, APRT, NME6, LOC487740, IMPDH1, GMPR, ITPA, NT5C2, GUCY1A2, GUK1

Pathway: AICA-ribosuria pathway
A condition resulting from alterations in the de novo purine biosynthetic pathway and due to defects in the enzyme catalyzing the final steps.
Identifier: PW:0002294
Synonyms: AICAR Transformylase/IMP Cyclohydrloase Deficiency Pathway; AICAR Transformylase Inosine Monophosphate Cyclohydrolase Deficiency Pathway
Parent terms: is a sensory system disease pathway; is a inborn error of metabolism pathway
